Organism: Amborella trichopoda
Source: PlantRegMap (part 2 of 3)
Method: promoter scan with the factor's binding motif, no further support

Genes with the motif in their promoter, continued:
evm_27.TU.AmTr_v1.0_scaffold00026.31, evm_27.TU.AmTr_v1.0_scaffold00026.34, evm_27.TU.AmTr_v1.0_scaffold00026.35, evm_27.TU.AmTr_v1.0_scaffold00026.57, evm_27.TU.AmTr_v1.0_scaffold00026.79, evm_27.TU.AmTr_v1.0_scaffold00026.85, evm_27.TU.AmTr_v1.0_scaffold00026.95, evm_27.TU.AmTr_v1.0_scaffold00027.103, evm_27.TU.AmTr_v1.0_scaffold00027.141, evm_27.TU.AmTr_v1.0_scaffold00027.147, evm_27.TU.AmTr_v1.0_scaffold00027.164, evm_27.TU.AmTr_v1.0_scaffold00027.25, evm_27.TU.AmTr_v1.0_scaffold00027.29, evm_27.TU.AmTr_v1.0_scaffold00027.32, evm_27.TU.AmTr_v1.0_scaffold00027.44, evm_27.TU.AmTr_v1.0_scaffold00027.58, evm_27.TU.AmTr_v1.0_scaffold00027.66, evm_27.TU.AmTr_v1.0_scaffold00027.9, evm_27.TU.AmTr_v1.0_scaffold00027.98, evm_27.TU.AmTr_v1.0_scaffold00028.105, evm_27.TU.AmTr_v1.0_scaffold00028.106, evm_27.TU.AmTr_v1.0_scaffold00028.111, evm_27.TU.AmTr_v1.0_scaffold00028.112, evm_27.TU.AmTr_v1.0_scaffold00028.113, evm_27.TU.AmTr_v1.0_scaffold00028.116,
evm_27.TU.AmTr_v1.0_scaffold00028.117, evm_27.TU.AmTr_v1.0_scaffold00028.123, evm_27.TU.AmTr_v1.0_scaffold00028.135, evm_27.TU.AmTr_v1.0_scaffold00028.137, evm_27.TU.AmTr_v1.0_scaffold00028.138, evm_27.TU.AmTr_v1.0_scaffold00028.144, evm_27.TU.AmTr_v1.0_scaffold00028.21, evm_27.TU.AmTr_v1.0_scaffold00028.24, evm_27.TU.AmTr_v1.0_scaffold00028.3, evm_27.TU.AmTr_v1.0_scaffold00028.34, evm_27.TU.AmTr_v1.0_scaffold00028.39, evm_27.TU.AmTr_v1.0_scaffold00028.48, evm_27.TU.AmTr_v1.0_scaffold00028.53, evm_27.TU.AmTr_v1.0_scaffold00028.54, evm_27.TU.AmTr_v1.0_scaffold00028.56, evm_27.TU.AmTr_v1.0_scaffold00028.57, evm_27.TU.AmTr_v1.0_scaffold00028.68, evm_27.TU.AmTr_v1.0_scaffold00028.7, evm_27.TU.AmTr_v1.0_scaffold00028.83, evm_27.TU.AmTr_v1.0_scaffold00028.89, evm_27.TU.AmTr_v1.0_scaffold00028.93, evm_27.TU.AmTr_v1.0_scaffold00029.128, evm_27.TU.AmTr_v1.0_scaffold00029.129, evm_27.TU.AmTr_v1.0_scaffold00029.142, evm_27.TU.AmTr_v1.0_scaffold00029.144,
evm_27.TU.AmTr_v1.0_scaffold00029.152, evm_27.TU.AmTr_v1.0_scaffold00029.183, evm_27.TU.AmTr_v1.0_scaffold00029.2, evm_27.TU.AmTr_v1.0_scaffold00029.20, evm_27.TU.AmTr_v1.0_scaffold00029.214, evm_27.TU.AmTr_v1.0_scaffold00029.221, evm_27.TU.AmTr_v1.0_scaffold00029.23, evm_27.TU.AmTr_v1.0_scaffold00029.232, evm_27.TU.AmTr_v1.0_scaffold00029.234, evm_27.TU.AmTr_v1.0_scaffold00029.241, evm_27.TU.AmTr_v1.0_scaffold00029.244, evm_27.TU.AmTr_v1.0_scaffold00029.28, evm_27.TU.AmTr_v1.0_scaffold00029.289, evm_27.TU.AmTr_v1.0_scaffold00029.314, evm_27.TU.AmTr_v1.0_scaffold00029.32, evm_27.TU.AmTr_v1.0_scaffold00029.338, evm_27.TU.AmTr_v1.0_scaffold00029.339, evm_27.TU.AmTr_v1.0_scaffold00029.351, evm_27.TU.AmTr_v1.0_scaffold00029.360, evm_27.TU.AmTr_v1.0_scaffold00029.371, evm_27.TU.AmTr_v1.0_scaffold00029.401, evm_27.TU.AmTr_v1.0_scaffold00029.405, evm_27.TU.AmTr_v1.0_scaffold00029.416, evm_27.TU.AmTr_v1.0_scaffold00029.426, evm_27.TU.AmTr_v1.0_scaffold00029.427,
evm_27.TU.AmTr_v1.0_scaffold00029.431, evm_27.TU.AmTr_v1.0_scaffold00029.433, evm_27.TU.AmTr_v1.0_scaffold00029.442, evm_27.TU.AmTr_v1.0_scaffold00029.443, evm_27.TU.AmTr_v1.0_scaffold00029.445, evm_27.TU.AmTr_v1.0_scaffold00029.447, evm_27.TU.AmTr_v1.0_scaffold00029.53, evm_27.TU.AmTr_v1.0_scaffold00029.57, evm_27.TU.AmTr_v1.0_scaffold00029.79, evm_27.TU.AmTr_v1.0_scaffold00029.87, evm_27.TU.AmTr_v1.0_scaffold00030.102, evm_27.TU.AmTr_v1.0_scaffold00030.109, evm_27.TU.AmTr_v1.0_scaffold00030.120, evm_27.TU.AmTr_v1.0_scaffold00030.127, evm_27.TU.AmTr_v1.0_scaffold00030.151, evm_27.TU.AmTr_v1.0_scaffold00030.152, evm_27.TU.AmTr_v1.0_scaffold00030.157, evm_27.TU.AmTr_v1.0_scaffold00030.158, evm_27.TU.AmTr_v1.0_scaffold00030.160, evm_27.TU.AmTr_v1.0_scaffold00030.170, evm_27.TU.AmTr_v1.0_scaffold00030.189, evm_27.TU.AmTr_v1.0_scaffold00030.192, evm_27.TU.AmTr_v1.0_scaffold00030.223, evm_27.TU.AmTr_v1.0_scaffold00030.227, evm_27.TU.AmTr_v1.0_scaffold00030.4,
evm_27.TU.AmTr_v1.0_scaffold00030.58, evm_27.TU.AmTr_v1.0_scaffold00030.59, evm_27.TU.AmTr_v1.0_scaffold00030.60, evm_27.TU.AmTr_v1.0_scaffold00030.68, evm_27.TU.AmTr_v1.0_scaffold00030.78, evm_27.TU.AmTr_v1.0_scaffold00030.93, evm_27.TU.AmTr_v1.0_scaffold00031.101, evm_27.TU.AmTr_v1.0_scaffold00031.103, evm_27.TU.AmTr_v1.0_scaffold00031.111, evm_27.TU.AmTr_v1.0_scaffold00031.18, evm_27.TU.AmTr_v1.0_scaffold00031.27, evm_27.TU.AmTr_v1.0_scaffold00031.29, evm_27.TU.AmTr_v1.0_scaffold00031.30, evm_27.TU.AmTr_v1.0_scaffold00031.33, evm_27.TU.AmTr_v1.0_scaffold00031.34, evm_27.TU.AmTr_v1.0_scaffold00031.46, evm_27.TU.AmTr_v1.0_scaffold00031.47, evm_27.TU.AmTr_v1.0_scaffold00031.53, evm_27.TU.AmTr_v1.0_scaffold00031.57, evm_27.TU.AmTr_v1.0_scaffold00031.58, evm_27.TU.AmTr_v1.0_scaffold00031.62, evm_27.TU.AmTr_v1.0_scaffold00031.65, evm_27.TU.AmTr_v1.0_scaffold00031.70, evm_27.TU.AmTr_v1.0_scaffold00031.76, evm_27.TU.AmTr_v1.0_scaffold00031.80,
evm_27.TU.AmTr_v1.0_scaffold00031.87, evm_27.TU.AmTr_v1.0_scaffold00031.97, evm_27.TU.AmTr_v1.0_scaffold00032.108, evm_27.TU.AmTr_v1.0_scaffold00032.11, evm_27.TU.AmTr_v1.0_scaffold00032.124, evm_27.TU.AmTr_v1.0_scaffold00032.137, evm_27.TU.AmTr_v1.0_scaffold00032.161, evm_27.TU.AmTr_v1.0_scaffold00032.164, evm_27.TU.AmTr_v1.0_scaffold00032.166, evm_27.TU.AmTr_v1.0_scaffold00032.193, evm_27.TU.AmTr_v1.0_scaffold00032.199, evm_27.TU.AmTr_v1.0_scaffold00032.212, evm_27.TU.AmTr_v1.0_scaffold00032.213, evm_27.TU.AmTr_v1.0_scaffold00032.217, evm_27.TU.AmTr_v1.0_scaffold00032.226, evm_27.TU.AmTr_v1.0_scaffold00032.244, evm_27.TU.AmTr_v1.0_scaffold00032.251, evm_27.TU.AmTr_v1.0_scaffold00032.27, evm_27.TU.AmTr_v1.0_scaffold00032.30, evm_27.TU.AmTr_v1.0_scaffold00032.73, evm_27.TU.AmTr_v1.0_scaffold00032.88, evm_27.TU.AmTr_v1.0_scaffold00033.107, evm_27.TU.AmTr_v1.0_scaffold00033.108, evm_27.TU.AmTr_v1.0_scaffold00033.116, evm_27.TU.AmTr_v1.0_scaffold00033.125,
evm_27.TU.AmTr_v1.0_scaffold00033.128, evm_27.TU.AmTr_v1.0_scaffold00033.138, evm_27.TU.AmTr_v1.0_scaffold00033.17, evm_27.TU.AmTr_v1.0_scaffold00033.173, evm_27.TU.AmTr_v1.0_scaffold00033.188, evm_27.TU.AmTr_v1.0_scaffold00033.199, evm_27.TU.AmTr_v1.0_scaffold00033.200, evm_27.TU.AmTr_v1.0_scaffold00033.216, evm_27.TU.AmTr_v1.0_scaffold00033.217, evm_27.TU.AmTr_v1.0_scaffold00033.222, evm_27.TU.AmTr_v1.0_scaffold00033.248, evm_27.TU.AmTr_v1.0_scaffold00033.29, evm_27.TU.AmTr_v1.0_scaffold00033.36, evm_27.TU.AmTr_v1.0_scaffold00033.42, evm_27.TU.AmTr_v1.0_scaffold00033.66, evm_27.TU.AmTr_v1.0_scaffold00033.71, evm_27.TU.AmTr_v1.0_scaffold00033.77, evm_27.TU.AmTr_v1.0_scaffold00033.80, evm_27.TU.AmTr_v1.0_scaffold00034.100, evm_27.TU.AmTr_v1.0_scaffold00034.103, evm_27.TU.AmTr_v1.0_scaffold00034.11, evm_27.TU.AmTr_v1.0_scaffold00034.12, evm_27.TU.AmTr_v1.0_scaffold00034.15, evm_27.TU.AmTr_v1.0_scaffold00034.17, evm_27.TU.AmTr_v1.0_scaffold00034.23,
evm_27.TU.AmTr_v1.0_scaffold00034.30, evm_27.TU.AmTr_v1.0_scaffold00034.36, evm_27.TU.AmTr_v1.0_scaffold00034.4, evm_27.TU.AmTr_v1.0_scaffold00034.45, evm_27.TU.AmTr_v1.0_scaffold00034.63, evm_27.TU.AmTr_v1.0_scaffold00034.7, evm_27.TU.AmTr_v1.0_scaffold00034.89, evm_27.TU.AmTr_v1.0_scaffold00035.1, evm_27.TU.AmTr_v1.0_scaffold00035.11, evm_27.TU.AmTr_v1.0_scaffold00035.18, evm_27.TU.AmTr_v1.0_scaffold00035.31, evm_27.TU.AmTr_v1.0_scaffold00035.34, evm_27.TU.AmTr_v1.0_scaffold00035.40, evm_27.TU.AmTr_v1.0_scaffold00035.43, evm_27.TU.AmTr_v1.0_scaffold00035.45, evm_27.TU.AmTr_v1.0_scaffold00035.50, evm_27.TU.AmTr_v1.0_scaffold00035.57, evm_27.TU.AmTr_v1.0_scaffold00035.66, evm_27.TU.AmTr_v1.0_scaffold00035.8, evm_27.TU.AmTr_v1.0_scaffold00036.122, evm_27.TU.AmTr_v1.0_scaffold00036.125, evm_27.TU.AmTr_v1.0_scaffold00036.13, evm_27.TU.AmTr_v1.0_scaffold00036.132, evm_27.TU.AmTr_v1.0_scaffold00036.134, evm_27.TU.AmTr_v1.0_scaffold00036.157,
evm_27.TU.AmTr_v1.0_scaffold00036.2, evm_27.TU.AmTr_v1.0_scaffold00036.30, evm_27.TU.AmTr_v1.0_scaffold00036.44, evm_27.TU.AmTr_v1.0_scaffold00036.5, evm_27.TU.AmTr_v1.0_scaffold00036.67, evm_27.TU.AmTr_v1.0_scaffold00036.70, evm_27.TU.AmTr_v1.0_scaffold00036.75, evm_27.TU.AmTr_v1.0_scaffold00036.76, evm_27.TU.AmTr_v1.0_scaffold00036.8, evm_27.TU.AmTr_v1.0_scaffold00036.83, evm_27.TU.AmTr_v1.0_scaffold00036.99, evm_27.TU.AmTr_v1.0_scaffold00037.10, evm_27.TU.AmTr_v1.0_scaffold00037.102, evm_27.TU.AmTr_v1.0_scaffold00037.104, evm_27.TU.AmTr_v1.0_scaffold00037.111, evm_27.TU.AmTr_v1.0_scaffold00037.119, evm_27.TU.AmTr_v1.0_scaffold00037.120, evm_27.TU.AmTr_v1.0_scaffold00037.138, evm_27.TU.AmTr_v1.0_scaffold00037.14, evm_27.TU.AmTr_v1.0_scaffold00037.16, evm_27.TU.AmTr_v1.0_scaffold00037.23, evm_27.TU.AmTr_v1.0_scaffold00037.30, evm_27.TU.AmTr_v1.0_scaffold00037.36, evm_27.TU.AmTr_v1.0_scaffold00037.38, evm_27.TU.AmTr_v1.0_scaffold00037.39,
evm_27.TU.AmTr_v1.0_scaffold00037.42, evm_27.TU.AmTr_v1.0_scaffold00037.44, evm_27.TU.AmTr_v1.0_scaffold00037.48, evm_27.TU.AmTr_v1.0_scaffold00037.52, evm_27.TU.AmTr_v1.0_scaffold00037.55, evm_27.TU.AmTr_v1.0_scaffold00037.58, evm_27.TU.AmTr_v1.0_scaffold00037.60, evm_27.TU.AmTr_v1.0_scaffold00037.66, evm_27.TU.AmTr_v1.0_scaffold00037.67, evm_27.TU.AmTr_v1.0_scaffold00037.69, evm_27.TU.AmTr_v1.0_scaffold00037.71, evm_27.TU.AmTr_v1.0_scaffold00037.73, evm_27.TU.AmTr_v1.0_scaffold00037.76, evm_27.TU.AmTr_v1.0_scaffold00037.85, evm_27.TU.AmTr_v1.0_scaffold00037.88, evm_27.TU.AmTr_v1.0_scaffold00037.91, evm_27.TU.AmTr_v1.0_scaffold00038.1, evm_27.TU.AmTr_v1.0_scaffold00038.108, evm_27.TU.AmTr_v1.0_scaffold00038.109, evm_27.TU.AmTr_v1.0_scaffold00038.11, evm_27.TU.AmTr_v1.0_scaffold00038.111, evm_27.TU.AmTr_v1.0_scaffold00038.141, evm_27.TU.AmTr_v1.0_scaffold00038.16, evm_27.TU.AmTr_v1.0_scaffold00038.171, evm_27.TU.AmTr_v1.0_scaffold00038.175,
evm_27.TU.AmTr_v1.0_scaffold00038.30, evm_27.TU.AmTr_v1.0_scaffold00038.52, evm_27.TU.AmTr_v1.0_scaffold00038.53, evm_27.TU.AmTr_v1.0_scaffold00038.54, evm_27.TU.AmTr_v1.0_scaffold00038.56, evm_27.TU.AmTr_v1.0_scaffold00038.58, evm_27.TU.AmTr_v1.0_scaffold00038.64, evm_27.TU.AmTr_v1.0_scaffold00038.74, evm_27.TU.AmTr_v1.0_scaffold00038.91, evm_27.TU.AmTr_v1.0_scaffold00038.93, evm_27.TU.AmTr_v1.0_scaffold00039.10, evm_27.TU.AmTr_v1.0_scaffold00039.107, evm_27.TU.AmTr_v1.0_scaffold00039.108, evm_27.TU.AmTr_v1.0_scaffold00039.117, evm_27.TU.AmTr_v1.0_scaffold00039.13, evm_27.TU.AmTr_v1.0_scaffold00039.133, evm_27.TU.AmTr_v1.0_scaffold00039.134, evm_27.TU.AmTr_v1.0_scaffold00039.171, evm_27.TU.AmTr_v1.0_scaffold00039.188, evm_27.TU.AmTr_v1.0_scaffold00039.220, evm_27.TU.AmTr_v1.0_scaffold00039.227, evm_27.TU.AmTr_v1.0_scaffold00039.34, evm_27.TU.AmTr_v1.0_scaffold00039.41, evm_27.TU.AmTr_v1.0_scaffold00039.42, evm_27.TU.AmTr_v1.0_scaffold00039.45,
evm_27.TU.AmTr_v1.0_scaffold00039.47, evm_27.TU.AmTr_v1.0_scaffold00039.48, evm_27.TU.AmTr_v1.0_scaffold00039.61, evm_27.TU.AmTr_v1.0_scaffold00039.68, evm_27.TU.AmTr_v1.0_scaffold00039.69, evm_27.TU.AmTr_v1.0_scaffold00039.7, evm_27.TU.AmTr_v1.0_scaffold00039.84, evm_27.TU.AmTr_v1.0_scaffold00039.89, evm_27.TU.AmTr_v1.0_scaffold00039.99, evm_27.TU.AmTr_v1.0_scaffold00040.10, evm_27.TU.AmTr_v1.0_scaffold00040.104, evm_27.TU.AmTr_v1.0_scaffold00040.107, evm_27.TU.AmTr_v1.0_scaffold00040.113, evm_27.TU.AmTr_v1.0_scaffold00040.12, evm_27.TU.AmTr_v1.0_scaffold00040.15, evm_27.TU.AmTr_v1.0_scaffold00040.151, evm_27.TU.AmTr_v1.0_scaffold00040.153, evm_27.TU.AmTr_v1.0_scaffold00040.166, evm_27.TU.AmTr_v1.0_scaffold00040.169, evm_27.TU.AmTr_v1.0_scaffold00040.194, evm_27.TU.AmTr_v1.0_scaffold00040.195, evm_27.TU.AmTr_v1.0_scaffold00040.196, evm_27.TU.AmTr_v1.0_scaffold00040.205, evm_27.TU.AmTr_v1.0_scaffold00040.242, evm_27.TU.AmTr_v1.0_scaffold00040.243,
evm_27.TU.AmTr_v1.0_scaffold00040.245, evm_27.TU.AmTr_v1.0_scaffold00040.246, evm_27.TU.AmTr_v1.0_scaffold00040.254, evm_27.TU.AmTr_v1.0_scaffold00040.256, evm_27.TU.AmTr_v1.0_scaffold00040.259, evm_27.TU.AmTr_v1.0_scaffold00040.267, evm_27.TU.AmTr_v1.0_scaffold00040.272, evm_27.TU.AmTr_v1.0_scaffold00040.286, evm_27.TU.AmTr_v1.0_scaffold00040.287, evm_27.TU.AmTr_v1.0_scaffold00040.29, evm_27.TU.AmTr_v1.0_scaffold00040.290, evm_27.TU.AmTr_v1.0_scaffold00040.292, evm_27.TU.AmTr_v1.0_scaffold00040.295, evm_27.TU.AmTr_v1.0_scaffold00040.298, evm_27.TU.AmTr_v1.0_scaffold00040.299, evm_27.TU.AmTr_v1.0_scaffold00040.300, evm_27.TU.AmTr_v1.0_scaffold00040.301, evm_27.TU.AmTr_v1.0_scaffold00040.302, evm_27.TU.AmTr_v1.0_scaffold00040.33, evm_27.TU.AmTr_v1.0_scaffold00040.34, evm_27.TU.AmTr_v1.0_scaffold00040.38, evm_27.TU.AmTr_v1.0_scaffold00040.46, evm_27.TU.AmTr_v1.0_scaffold00040.48, evm_27.TU.AmTr_v1.0_scaffold00040.5, evm_27.TU.AmTr_v1.0_scaffold00040.50,
evm_27.TU.AmTr_v1.0_scaffold00040.52, evm_27.TU.AmTr_v1.0_scaffold00040.61, evm_27.TU.AmTr_v1.0_scaffold00040.65, evm_27.TU.AmTr_v1.0_scaffold00040.66, evm_27.TU.AmTr_v1.0_scaffold00040.67, evm_27.TU.AmTr_v1.0_scaffold00040.9, evm_27.TU.AmTr_v1.0_scaffold00041.10, evm_27.TU.AmTr_v1.0_scaffold00041.116, evm_27.TU.AmTr_v1.0_scaffold00041.123, evm_27.TU.AmTr_v1.0_scaffold00041.150, evm_27.TU.AmTr_v1.0_scaffold00041.161, evm_27.TU.AmTr_v1.0_scaffold00041.171, evm_27.TU.AmTr_v1.0_scaffold00041.172, evm_27.TU.AmTr_v1.0_scaffold00041.18, evm_27.TU.AmTr_v1.0_scaffold00041.22, evm_27.TU.AmTr_v1.0_scaffold00041.230, evm_27.TU.AmTr_v1.0_scaffold00041.254, evm_27.TU.AmTr_v1.0_scaffold00041.260, evm_27.TU.AmTr_v1.0_scaffold00041.273, evm_27.TU.AmTr_v1.0_scaffold00041.5, evm_27.TU.AmTr_v1.0_scaffold00041.66, evm_27.TU.AmTr_v1.0_scaffold00041.88, evm_27.TU.AmTr_v1.0_scaffold00041.89, evm_27.TU.AmTr_v1.0_scaffold00041.9, evm_27.TU.AmTr_v1.0_scaffold00042.1,
evm_27.TU.AmTr_v1.0_scaffold00042.12, evm_27.TU.AmTr_v1.0_scaffold00042.13, evm_27.TU.AmTr_v1.0_scaffold00042.17, evm_27.TU.AmTr_v1.0_scaffold00042.2, evm_27.TU.AmTr_v1.0_scaffold00042.20, evm_27.TU.AmTr_v1.0_scaffold00042.22, evm_27.TU.AmTr_v1.0_scaffold00042.30, evm_27.TU.AmTr_v1.0_scaffold00042.6, evm_27.TU.AmTr_v1.0_scaffold00042.65, evm_27.TU.AmTr_v1.0_scaffold00042.76, evm_27.TU.AmTr_v1.0_scaffold00043.1, evm_27.TU.AmTr_v1.0_scaffold00043.11, evm_27.TU.AmTr_v1.0_scaffold00043.12, evm_27.TU.AmTr_v1.0_scaffold00043.2, evm_27.TU.AmTr_v1.0_scaffold00043.25, evm_27.TU.AmTr_v1.0_scaffold00043.38, evm_27.TU.AmTr_v1.0_scaffold00043.4, evm_27.TU.AmTr_v1.0_scaffold00043.46, evm_27.TU.AmTr_v1.0_scaffold00043.47, evm_27.TU.AmTr_v1.0_scaffold00043.51, evm_27.TU.AmTr_v1.0_scaffold00043.6, evm_27.TU.AmTr_v1.0_scaffold00043.79, evm_27.TU.AmTr_v1.0_scaffold00043.89, evm_27.TU.AmTr_v1.0_scaffold00043.91, evm_27.TU.AmTr_v1.0_scaffold00044.10,
evm_27.TU.AmTr_v1.0_scaffold00044.103, evm_27.TU.AmTr_v1.0_scaffold00044.106, evm_27.TU.AmTr_v1.0_scaffold00044.112, evm_27.TU.AmTr_v1.0_scaffold00044.115, evm_27.TU.AmTr_v1.0_scaffold00044.116, evm_27.TU.AmTr_v1.0_scaffold00044.123, evm_27.TU.AmTr_v1.0_scaffold00044.124, evm_27.TU.AmTr_v1.0_scaffold00044.132, evm_27.TU.AmTr_v1.0_scaffold00044.134, evm_27.TU.AmTr_v1.0_scaffold00044.18, evm_27.TU.AmTr_v1.0_scaffold00044.184, evm_27.TU.AmTr_v1.0_scaffold00044.194, evm_27.TU.AmTr_v1.0_scaffold00044.195, evm_27.TU.AmTr_v1.0_scaffold00044.208, evm_27.TU.AmTr_v1.0_scaffold00044.224, evm_27.TU.AmTr_v1.0_scaffold00044.225, evm_27.TU.AmTr_v1.0_scaffold00044.226, evm_27.TU.AmTr_v1.0_scaffold00044.253, evm_27.TU.AmTr_v1.0_scaffold00044.29, evm_27.TU.AmTr_v1.0_scaffold00044.40, evm_27.TU.AmTr_v1.0_scaffold00044.41, evm_27.TU.AmTr_v1.0_scaffold00044.53, evm_27.TU.AmTr_v1.0_scaffold00045.113, evm_27.TU.AmTr_v1.0_scaffold00045.163, evm_27.TU.AmTr_v1.0_scaffold00045.169,
evm_27.TU.AmTr_v1.0_scaffold00045.207, evm_27.TU.AmTr_v1.0_scaffold00045.21, evm_27.TU.AmTr_v1.0_scaffold00045.216, evm_27.TU.AmTr_v1.0_scaffold00045.231, evm_27.TU.AmTr_v1.0_scaffold00045.239, evm_27.TU.AmTr_v1.0_scaffold00045.261, evm_27.TU.AmTr_v1.0_scaffold00045.266, evm_27.TU.AmTr_v1.0_scaffold00045.27, evm_27.TU.AmTr_v1.0_scaffold00045.276, evm_27.TU.AmTr_v1.0_scaffold00045.3, evm_27.TU.AmTr_v1.0_scaffold00045.300, evm_27.TU.AmTr_v1.0_scaffold00045.306, evm_27.TU.AmTr_v1.0_scaffold00045.321, evm_27.TU.AmTr_v1.0_scaffold00045.37, evm_27.TU.AmTr_v1.0_scaffold00045.54, evm_27.TU.AmTr_v1.0_scaffold00045.56, evm_27.TU.AmTr_v1.0_scaffold00045.58, evm_27.TU.AmTr_v1.0_scaffold00045.60, evm_27.TU.AmTr_v1.0_scaffold00045.64, evm_27.TU.AmTr_v1.0_scaffold00046.21, evm_27.TU.AmTr_v1.0_scaffold00046.22, evm_27.TU.AmTr_v1.0_scaffold00046.23, evm_27.TU.AmTr_v1.0_scaffold00046.26, evm_27.TU.AmTr_v1.0_scaffold00046.35, evm_27.TU.AmTr_v1.0_scaffold00046.43,
evm_27.TU.AmTr_v1.0_scaffold00046.46, evm_27.TU.AmTr_v1.0_scaffold00046.49, evm_27.TU.AmTr_v1.0_scaffold00046.5, evm_27.TU.AmTr_v1.0_scaffold00046.51, evm_27.TU.AmTr_v1.0_scaffold00046.76, evm_27.TU.AmTr_v1.0_scaffold00046.8, evm_27.TU.AmTr_v1.0_scaffold00046.80, evm_27.TU.AmTr_v1.0_scaffold00046.83, evm_27.TU.AmTr_v1.0_scaffold00046.84, evm_27.TU.AmTr_v1.0_scaffold00046.90, evm_27.TU.AmTr_v1.0_scaffold00046.94, evm_27.TU.AmTr_v1.0_scaffold00046.98, evm_27.TU.AmTr_v1.0_scaffold00047.108, evm_27.TU.AmTr_v1.0_scaffold00047.118, evm_27.TU.AmTr_v1.0_scaffold00047.123, evm_27.TU.AmTr_v1.0_scaffold00047.149, evm_27.TU.AmTr_v1.0_scaffold00047.15, evm_27.TU.AmTr_v1.0_scaffold00047.151, evm_27.TU.AmTr_v1.0_scaffold00047.181, evm_27.TU.AmTr_v1.0_scaffold00047.23, evm_27.TU.AmTr_v1.0_scaffold00047.3, evm_27.TU.AmTr_v1.0_scaffold00047.55, evm_27.TU.AmTr_v1.0_scaffold00047.56, evm_27.TU.AmTr_v1.0_scaffold00047.71, evm_27.TU.AmTr_v1.0_scaffold00047.8,
evm_27.TU.AmTr_v1.0_scaffold00047.84, evm_27.TU.AmTr_v1.0_scaffold00048.10, evm_27.TU.AmTr_v1.0_scaffold00048.100, evm_27.TU.AmTr_v1.0_scaffold00048.102, evm_27.TU.AmTr_v1.0_scaffold00048.11, evm_27.TU.AmTr_v1.0_scaffold00048.129, evm_27.TU.AmTr_v1.0_scaffold00048.135, evm_27.TU.AmTr_v1.0_scaffold00048.160, evm_27.TU.AmTr_v1.0_scaffold00048.183, evm_27.TU.AmTr_v1.0_scaffold00048.196, evm_27.TU.AmTr_v1.0_scaffold00048.199, evm_27.TU.AmTr_v1.0_scaffold00048.214, evm_27.TU.AmTr_v1.0_scaffold00048.232, evm_27.TU.AmTr_v1.0_scaffold00048.37, evm_27.TU.AmTr_v1.0_scaffold00048.69, evm_27.TU.AmTr_v1.0_scaffold00048.9, evm_27.TU.AmTr_v1.0_scaffold00049.130, evm_27.TU.AmTr_v1.0_scaffold00049.132, evm_27.TU.AmTr_v1.0_scaffold00049.136, evm_27.TU.AmTr_v1.0_scaffold00049.139, evm_27.TU.AmTr_v1.0_scaffold00049.189, evm_27.TU.AmTr_v1.0_scaffold00049.191, evm_27.TU.AmTr_v1.0_scaffold00049.195, evm_27.TU.AmTr_v1.0_scaffold00049.207, evm_27.TU.AmTr_v1.0_scaffold00049.216,
evm_27.TU.AmTr_v1.0_scaffold00049.219, evm_27.TU.AmTr_v1.0_scaffold00049.226, evm_27.TU.AmTr_v1.0_scaffold00049.26, evm_27.TU.AmTr_v1.0_scaffold00049.277, evm_27.TU.AmTr_v1.0_scaffold00049.28, evm_27.TU.AmTr_v1.0_scaffold00049.31, evm_27.TU.AmTr_v1.0_scaffold00049.47, evm_27.TU.AmTr_v1.0_scaffold00049.53, evm_27.TU.AmTr_v1.0_scaffold00049.62, evm_27.TU.AmTr_v1.0_scaffold00049.67, evm_27.TU.AmTr_v1.0_scaffold00049.71, evm_27.TU.AmTr_v1.0_scaffold00049.8, evm_27.TU.AmTr_v1.0_scaffold00049.90, evm_27.TU.AmTr_v1.0_scaffold00049.91, evm_27.TU.AmTr_v1.0_scaffold00050.15, evm_27.TU.AmTr_v1.0_scaffold00050.17, evm_27.TU.AmTr_v1.0_scaffold00050.24, evm_27.TU.AmTr_v1.0_scaffold00050.27, evm_27.TU.AmTr_v1.0_scaffold00050.3, evm_27.TU.AmTr_v1.0_scaffold00050.30, evm_27.TU.AmTr_v1.0_scaffold00050.31, evm_27.TU.AmTr_v1.0_scaffold00050.35, evm_27.TU.AmTr_v1.0_scaffold00050.38, evm_27.TU.AmTr_v1.0_scaffold00050.57, evm_27.TU.AmTr_v1.0_scaffold00050.60,
evm_27.TU.AmTr_v1.0_scaffold00050.9, evm_27.TU.AmTr_v1.0_scaffold00051.101, evm_27.TU.AmTr_v1.0_scaffold00051.11, evm_27.TU.AmTr_v1.0_scaffold00051.20, evm_27.TU.AmTr_v1.0_scaffold00051.23, evm_27.TU.AmTr_v1.0_scaffold00051.26, evm_27.TU.AmTr_v1.0_scaffold00051.29, evm_27.TU.AmTr_v1.0_scaffold00051.3, evm_27.TU.AmTr_v1.0_scaffold00051.38, evm_27.TU.AmTr_v1.0_scaffold00051.40, evm_27.TU.AmTr_v1.0_scaffold00051.46, evm_27.TU.AmTr_v1.0_scaffold00051.51, evm_27.TU.AmTr_v1.0_scaffold00051.52, evm_27.TU.AmTr_v1.0_scaffold00051.54, evm_27.TU.AmTr_v1.0_scaffold00051.66, evm_27.TU.AmTr_v1.0_scaffold00051.71, evm_27.TU.AmTr_v1.0_scaffold00051.73, evm_27.TU.AmTr_v1.0_scaffold00051.83, evm_27.TU.AmTr_v1.0_scaffold00051.84, evm_27.TU.AmTr_v1.0_scaffold00051.92, evm_27.TU.AmTr_v1.0_scaffold00051.93, evm_27.TU.AmTr_v1.0_scaffold00051.98, evm_27.TU.AmTr_v1.0_scaffold00052.102, evm_27.TU.AmTr_v1.0_scaffold00052.117, evm_27.TU.AmTr_v1.0_scaffold00052.120,
evm_27.TU.AmTr_v1.0_scaffold00052.25, evm_27.TU.AmTr_v1.0_scaffold00052.33, evm_27.TU.AmTr_v1.0_scaffold00052.39, evm_27.TU.AmTr_v1.0_scaffold00052.40, evm_27.TU.AmTr_v1.0_scaffold00052.57, evm_27.TU.AmTr_v1.0_scaffold00052.67, evm_27.TU.AmTr_v1.0_scaffold00052.70, evm_27.TU.AmTr_v1.0_scaffold00052.75, evm_27.TU.AmTr_v1.0_scaffold00052.79, evm_27.TU.AmTr_v1.0_scaffold00053.11, evm_27.TU.AmTr_v1.0_scaffold00053.12, evm_27.TU.AmTr_v1.0_scaffold00053.15, evm_27.TU.AmTr_v1.0_scaffold00053.156, evm_27.TU.AmTr_v1.0_scaffold00053.174, evm_27.TU.AmTr_v1.0_scaffold00053.180, evm_27.TU.AmTr_v1.0_scaffold00053.39, evm_27.TU.AmTr_v1.0_scaffold00053.4, evm_27.TU.AmTr_v1.0_scaffold00053.40, evm_27.TU.AmTr_v1.0_scaffold00053.46, evm_27.TU.AmTr_v1.0_scaffold00053.5, evm_27.TU.AmTr_v1.0_scaffold00053.57, evm_27.TU.AmTr_v1.0_scaffold00053.85, evm_27.TU.AmTr_v1.0_scaffold00053.96, evm_27.TU.AmTr_v1.0_scaffold00054.21, evm_27.TU.AmTr_v1.0_scaffold00054.34,
evm_27.TU.AmTr_v1.0_scaffold00054.39, evm_27.TU.AmTr_v1.0_scaffold00054.42, evm_27.TU.AmTr_v1.0_scaffold00054.66, evm_27.TU.AmTr_v1.0_scaffold00054.70, evm_27.TU.AmTr_v1.0_scaffold00054.86, evm_27.TU.AmTr_v1.0_scaffold00055.102, evm_27.TU.AmTr_v1.0_scaffold00055.103, evm_27.TU.AmTr_v1.0_scaffold00055.104, evm_27.TU.AmTr_v1.0_scaffold00055.109, evm_27.TU.AmTr_v1.0_scaffold00055.119, evm_27.TU.AmTr_v1.0_scaffold00055.159, evm_27.TU.AmTr_v1.0_scaffold00055.24, evm_27.TU.AmTr_v1.0_scaffold00055.25, evm_27.TU.AmTr_v1.0_scaffold00055.3, evm_27.TU.AmTr_v1.0_scaffold00055.30, evm_27.TU.AmTr_v1.0_scaffold00055.31, evm_27.TU.AmTr_v1.0_scaffold00055.8, evm_27.TU.AmTr_v1.0_scaffold00055.80, evm_27.TU.AmTr_v1.0_scaffold00056.117, evm_27.TU.AmTr_v1.0_scaffold00056.132, evm_27.TU.AmTr_v1.0_scaffold00056.135, evm_27.TU.AmTr_v1.0_scaffold00056.156, evm_27.TU.AmTr_v1.0_scaffold00056.158, evm_27.TU.AmTr_v1.0_scaffold00056.198, evm_27.TU.AmTr_v1.0_scaffold00056.219,
evm_27.TU.AmTr_v1.0_scaffold00056.231, evm_27.TU.AmTr_v1.0_scaffold00056.232, evm_27.TU.AmTr_v1.0_scaffold00056.31, evm_27.TU.AmTr_v1.0_scaffold00056.41, evm_27.TU.AmTr_v1.0_scaffold00056.83, evm_27.TU.AmTr_v1.0_scaffold00057.126, evm_27.TU.AmTr_v1.0_scaffold00057.143, evm_27.TU.AmTr_v1.0_scaffold00057.154, evm_27.TU.AmTr_v1.0_scaffold00057.171, evm_27.TU.AmTr_v1.0_scaffold00057.180, evm_27.TU.AmTr_v1.0_scaffold00057.192, evm_27.TU.AmTr_v1.0_scaffold00057.235, evm_27.TU.AmTr_v1.0_scaffold00057.247, evm_27.TU.AmTr_v1.0_scaffold00057.252, evm_27.TU.AmTr_v1.0_scaffold00057.26, evm_27.TU.AmTr_v1.0_scaffold00057.270, evm_27.TU.AmTr_v1.0_scaffold00057.50, evm_27.TU.AmTr_v1.0_scaffold00057.56, evm_27.TU.AmTr_v1.0_scaffold00057.59, evm_27.TU.AmTr_v1.0_scaffold00057.83, evm_27.TU.AmTr_v1.0_scaffold00057.85, evm_27.TU.AmTr_v1.0_scaffold00057.92, evm_27.TU.AmTr_v1.0_scaffold00058.10, evm_27.TU.AmTr_v1.0_scaffold00058.105, evm_27.TU.AmTr_v1.0_scaffold00058.106,
evm_27.TU.AmTr_v1.0_scaffold00058.112, evm_27.TU.AmTr_v1.0_scaffold00058.127, evm_27.TU.AmTr_v1.0_scaffold00058.138, evm_27.TU.AmTr_v1.0_scaffold00058.164, evm_27.TU.AmTr_v1.0_scaffold00058.17, evm_27.TU.AmTr_v1.0_scaffold00058.18, evm_27.TU.AmTr_v1.0_scaffold00058.198, evm_27.TU.AmTr_v1.0_scaffold00058.21, evm_27.TU.AmTr_v1.0_scaffold00058.219, evm_27.TU.AmTr_v1.0_scaffold00058.223, evm_27.TU.AmTr_v1.0_scaffold00058.23, evm_27.TU.AmTr_v1.0_scaffold00058.234, evm_27.TU.AmTr_v1.0_scaffold00058.40, evm_27.TU.AmTr_v1.0_scaffold00058.58, evm_27.TU.AmTr_v1.0_scaffold00058.74, evm_27.TU.AmTr_v1.0_scaffold00058.77, evm_27.TU.AmTr_v1.0_scaffold00059.100, evm_27.TU.AmTr_v1.0_scaffold00059.107, evm_27.TU.AmTr_v1.0_scaffold00059.116, evm_27.TU.AmTr_v1.0_scaffold00059.117, evm_27.TU.AmTr_v1.0_scaffold00059.140, evm_27.TU.AmTr_v1.0_scaffold00059.160, evm_27.TU.AmTr_v1.0_scaffold00059.182, evm_27.TU.AmTr_v1.0_scaffold00059.191, evm_27.TU.AmTr_v1.0_scaffold00059.194,
evm_27.TU.AmTr_v1.0_scaffold00059.2, evm_27.TU.AmTr_v1.0_scaffold00059.202, evm_27.TU.AmTr_v1.0_scaffold00059.204, evm_27.TU.AmTr_v1.0_scaffold00059.206, evm_27.TU.AmTr_v1.0_scaffold00059.211, evm_27.TU.AmTr_v1.0_scaffold00059.231, evm_27.TU.AmTr_v1.0_scaffold00059.3, evm_27.TU.AmTr_v1.0_scaffold00059.39, evm_27.TU.AmTr_v1.0_scaffold00059.4, evm_27.TU.AmTr_v1.0_scaffold00059.6, evm_27.TU.AmTr_v1.0_scaffold00059.87, evm_27.TU.AmTr_v1.0_scaffold00060.109, evm_27.TU.AmTr_v1.0_scaffold00060.129, evm_27.TU.AmTr_v1.0_scaffold00060.131, evm_27.TU.AmTr_v1.0_scaffold00060.138, evm_27.TU.AmTr_v1.0_scaffold00060.154, evm_27.TU.AmTr_v1.0_scaffold00060.159, evm_27.TU.AmTr_v1.0_scaffold00060.16, evm_27.TU.AmTr_v1.0_scaffold00060.27, evm_27.TU.AmTr_v1.0_scaffold00060.29, evm_27.TU.AmTr_v1.0_scaffold00060.3, evm_27.TU.AmTr_v1.0_scaffold00060.30, evm_27.TU.AmTr_v1.0_scaffold00060.53, evm_27.TU.AmTr_v1.0_scaffold00060.61, evm_27.TU.AmTr_v1.0_scaffold00060.72,
evm_27.TU.AmTr_v1.0_scaffold00060.74, evm_27.TU.AmTr_v1.0_scaffold00060.85, evm_27.TU.AmTr_v1.0_scaffold00060.99, evm_27.TU.AmTr_v1.0_scaffold00061.134, evm_27.TU.AmTr_v1.0_scaffold00061.146, evm_27.TU.AmTr_v1.0_scaffold00061.164, evm_27.TU.AmTr_v1.0_scaffold00061.165, evm_27.TU.AmTr_v1.0_scaffold00061.177, evm_27.TU.AmTr_v1.0_scaffold00061.2, evm_27.TU.AmTr_v1.0_scaffold00061.20, evm_27.TU.AmTr_v1.0_scaffold00061.21, evm_27.TU.AmTr_v1.0_scaffold00061.210, evm_27.TU.AmTr_v1.0_scaffold00061.214, evm_27.TU.AmTr_v1.0_scaffold00061.224, evm_27.TU.AmTr_v1.0_scaffold00061.236, evm_27.TU.AmTr_v1.0_scaffold00061.30, evm_27.TU.AmTr_v1.0_scaffold00061.54, evm_27.TU.AmTr_v1.0_scaffold00061.60, evm_27.TU.AmTr_v1.0_scaffold00061.7, evm_27.TU.AmTr_v1.0_scaffold00061.77, evm_27.TU.AmTr_v1.0_scaffold00061.84, evm_27.TU.AmTr_v1.0_scaffold00062.120, evm_27.TU.AmTr_v1.0_scaffold00062.127, evm_27.TU.AmTr_v1.0_scaffold00062.13, evm_27.TU.AmTr_v1.0_scaffold00062.151,
evm_27.TU.AmTr_v1.0_scaffold00062.195, evm_27.TU.AmTr_v1.0_scaffold00062.2, evm_27.TU.AmTr_v1.0_scaffold00062.208, evm_27.TU.AmTr_v1.0_scaffold00062.210, evm_27.TU.AmTr_v1.0_scaffold00062.212, evm_27.TU.AmTr_v1.0_scaffold00062.213, evm_27.TU.AmTr_v1.0_scaffold00062.223, evm_27.TU.AmTr_v1.0_scaffold00062.224, evm_27.TU.AmTr_v1.0_scaffold00062.225, evm_27.TU.AmTr_v1.0_scaffold00062.228, evm_27.TU.AmTr_v1.0_scaffold00062.229, evm_27.TU.AmTr_v1.0_scaffold00062.231, evm_27.TU.AmTr_v1.0_scaffold00062.234, evm_27.TU.AmTr_v1.0_scaffold00062.240, evm_27.TU.AmTr_v1.0_scaffold00062.27, evm_27.TU.AmTr_v1.0_scaffold00062.42, evm_27.TU.AmTr_v1.0_scaffold00062.5, evm_27.TU.AmTr_v1.0_scaffold00062.50, evm_27.TU.AmTr_v1.0_scaffold00062.55, evm_27.TU.AmTr_v1.0_scaffold00062.81, evm_27.TU.AmTr_v1.0_scaffold00062.96, evm_27.TU.AmTr_v1.0_scaffold00063.19, evm_27.TU.AmTr_v1.0_scaffold00063.29, evm_27.TU.AmTr_v1.0_scaffold00063.4, evm_27.TU.AmTr_v1.0_scaffold00063.41,
evm_27.TU.AmTr_v1.0_scaffold00063.47, evm_27.TU.AmTr_v1.0_scaffold00063.48, evm_27.TU.AmTr_v1.0_scaffold00063.51, evm_27.TU.AmTr_v1.0_scaffold00063.60, evm_27.TU.AmTr_v1.0_scaffold00063.74, evm_27.TU.AmTr_v1.0_scaffold00064.102, evm_27.TU.AmTr_v1.0_scaffold00064.20, evm_27.TU.AmTr_v1.0_scaffold00064.36, evm_27.TU.AmTr_v1.0_scaffold00064.55, evm_27.TU.AmTr_v1.0_scaffold00064.7, evm_27.TU.AmTr_v1.0_scaffold00064.89, evm_27.TU.AmTr_v1.0_scaffold00065.10, evm_27.TU.AmTr_v1.0_scaffold00065.106, evm_27.TU.AmTr_v1.0_scaffold00065.107, evm_27.TU.AmTr_v1.0_scaffold00065.117, evm_27.TU.AmTr_v1.0_scaffold00065.128, evm_27.TU.AmTr_v1.0_scaffold00065.135, evm_27.TU.AmTr_v1.0_scaffold00065.155, evm_27.TU.AmTr_v1.0_scaffold00065.156, evm_27.TU.AmTr_v1.0_scaffold00065.190, evm_27.TU.AmTr_v1.0_scaffold00065.192, evm_27.TU.AmTr_v1.0_scaffold00065.205, evm_27.TU.AmTr_v1.0_scaffold00065.29, evm_27.TU.AmTr_v1.0_scaffold00065.40, evm_27.TU.AmTr_v1.0_scaffold00065.98,
evm_27.TU.AmTr_v1.0_scaffold00066.10, evm_27.TU.AmTr_v1.0_scaffold00066.11, evm_27.TU.AmTr_v1.0_scaffold00066.113, evm_27.TU.AmTr_v1.0_scaffold00066.114, evm_27.TU.AmTr_v1.0_scaffold00066.117, evm_27.TU.AmTr_v1.0_scaffold00066.12, evm_27.TU.AmTr_v1.0_scaffold00066.162, evm_27.TU.AmTr_v1.0_scaffold00066.186, evm_27.TU.AmTr_v1.0_scaffold00066.21, evm_27.TU.AmTr_v1.0_scaffold00066.231, evm_27.TU.AmTr_v1.0_scaffold00066.24, evm_27.TU.AmTr_v1.0_scaffold00066.246, evm_27.TU.AmTr_v1.0_scaffold00066.26, evm_27.TU.AmTr_v1.0_scaffold00066.280, evm_27.TU.AmTr_v1.0_scaffold00066.40, evm_27.TU.AmTr_v1.0_scaffold00066.42, evm_27.TU.AmTr_v1.0_scaffold00066.55, evm_27.TU.AmTr_v1.0_scaffold00066.59, evm_27.TU.AmTr_v1.0_scaffold00066.71, evm_27.TU.AmTr_v1.0_scaffold00066.76, evm_27.TU.AmTr_v1.0_scaffold00067.101, evm_27.TU.AmTr_v1.0_scaffold00067.115, evm_27.TU.AmTr_v1.0_scaffold00067.12, evm_27.TU.AmTr_v1.0_scaffold00067.123, evm_27.TU.AmTr_v1.0_scaffold00067.132,
evm_27.TU.AmTr_v1.0_scaffold00067.144, evm_27.TU.AmTr_v1.0_scaffold00067.158, evm_27.TU.AmTr_v1.0_scaffold00067.186, evm_27.TU.AmTr_v1.0_scaffold00067.192, evm_27.TU.AmTr_v1.0_scaffold00067.210, evm_27.TU.AmTr_v1.0_scaffold00067.221, evm_27.TU.AmTr_v1.0_scaffold00067.25, evm_27.TU.AmTr_v1.0_scaffold00067.26, evm_27.TU.AmTr_v1.0_scaffold00067.31, evm_27.TU.AmTr_v1.0_scaffold00067.72, evm_27.TU.AmTr_v1.0_scaffold00067.76, evm_27.TU.AmTr_v1.0_scaffold00067.83, evm_27.TU.AmTr_v1.0_scaffold00067.88, evm_27.TU.AmTr_v1.0_scaffold00067.99, evm_27.TU.AmTr_v1.0_scaffold00068.115, evm_27.TU.AmTr_v1.0_scaffold00068.133, evm_27.TU.AmTr_v1.0_scaffold00068.16, evm_27.TU.AmTr_v1.0_scaffold00068.164, evm_27.TU.AmTr_v1.0_scaffold00068.175, evm_27.TU.AmTr_v1.0_scaffold00068.179, evm_27.TU.AmTr_v1.0_scaffold00068.33, evm_27.TU.AmTr_v1.0_scaffold00068.36, evm_27.TU.AmTr_v1.0_scaffold00068.56, evm_27.TU.AmTr_v1.0_scaffold00068.60, evm_27.TU.AmTr_v1.0_scaffold00068.62,
evm_27.TU.AmTr_v1.0_scaffold00068.70, evm_27.TU.AmTr_v1.0_scaffold00068.92, evm_27.TU.AmTr_v1.0_scaffold00069.1, evm_27.TU.AmTr_v1.0_scaffold00069.128, evm_27.TU.AmTr_v1.0_scaffold00069.130, evm_27.TU.AmTr_v1.0_scaffold00069.147, evm_27.TU.AmTr_v1.0_scaffold00069.151, evm_27.TU.AmTr_v1.0_scaffold00069.162, evm_27.TU.AmTr_v1.0_scaffold00069.166, evm_27.TU.AmTr_v1.0_scaffold00069.180, evm_27.TU.AmTr_v1.0_scaffold00069.19, evm_27.TU.AmTr_v1.0_scaffold00069.206, evm_27.TU.AmTr_v1.0_scaffold00069.216, evm_27.TU.AmTr_v1.0_scaffold00069.36, evm_27.TU.AmTr_v1.0_scaffold00069.4, evm_27.TU.AmTr_v1.0_scaffold00069.57, evm_27.TU.AmTr_v1.0_scaffold00069.79, evm_27.TU.AmTr_v1.0_scaffold00069.87, evm_27.TU.AmTr_v1.0_scaffold00070.101, evm_27.TU.AmTr_v1.0_scaffold00070.116, evm_27.TU.AmTr_v1.0_scaffold00070.123, evm_27.TU.AmTr_v1.0_scaffold00070.136, evm_27.TU.AmTr_v1.0_scaffold00070.24, evm_27.TU.AmTr_v1.0_scaffold00070.27, evm_27.TU.AmTr_v1.0_scaffold00070.39

Regulon: evm_27.TU.AmTr_v1.0_scaffold00023.14 targets
